One subsystem of Gut microbiome atlas model msp_1159, a genome-scale metabolic model of unclassified Collinsella (metagenomic species pangenome msp_1159): 12 reactions.
The model file names no subsystems; reactions are grouped by the subsystem or pathway that their identifiers have in BiGG, VMH, KEGG or MetaCyc, so a group may be only a fragment of its pathway.

1. ATP:glycerone phosphotransferase, EC 2.7.1.29
   ATP + Glycerone => ADP + Glycerone-phosphate  (cytosol)

2. Glycerol:NAD+ oxidoreductase, EC 1.1.1.6
   NADH + H+ + Glycerone => NAD + Glycerol  (cytosol)

3. ATP:glycerol 3-phosphotransferase, EC 2.7.1.30
   ATP + Glycerol => ADP + Glycerol-3-phosphate  (cytosol)

4. acyl-CoA:sn-glycerol-3-phosphate 1-O-acyltransferase, EC 2.3.1.15
   Glycerol-3-phosphate + Acyl-CoA => CoA + 1-Acyl-sn-glycerol 3-phosphate  (cytosol)

5. Glycerol:NAD+ oxidoreductase, EC 1.1.1.1, 1.1.1.2, 1.1.1.21, 1.1.1.72
   NADH + H+ + D-Glyceraldehyde => NAD + Glycerol  (cytosol)

6. Glycerol:NADP+ oxidoreductase, EC 1.1.1.1, 1.1.1.2, 1.1.1.21, 1.1.1.72
   NADPH + H+ + D-Glyceraldehyde => NADP + Glycerol  (cytosol)

7. D-Glyceraldehyde:NAD+ oxidoreductase, EC 1.2.1.3
   H2O + NAD + D-Glyceraldehyde => NADH + 2 H+ + Glycerate  (cytosol)

8. Digalactosyl-diacylglycerol galactohydrolase, EC 3.2.1.22
   H2O + DGDG => Galactose + MGDG  (cytosol)

9. 1,2-Diacyl-sn-glycerol acylhydrolase, EC 3.1.1.3, 3.1.1.79
   H2O + 1,2-Diacyl-sn-glycerol => Carboxylic acid + H+ + Glyceride  (cytosol)

10. UDPglucose:1,2-diacylglycerol 3-D-glucosyltransferase, EC 2.4.1.157
   UDP-glucose + 1,2-Diacyl-sn-glycerol <=> UDP + Glcbeta1->3acyl2Gro  (cytosol)

11. Diglucosyl diacylglycerol synthase, EC 2.4.1.-
   UDP-glucose + Glcbeta1->3acyl2Gro <=> UDP + Diglucosyl-diacylglycerol  (cytosol)

12. Phosphatidylglycerol:membrane-derived-oligosaccharide-D-glucose, EC 2.7.8.20
   Phosphatidylglycerol + Diglucosyl-diacylglycerol <=> 1,2-Diacyl-sn-glycerol + Glycerophosphoglycoglycerolipid  (cytosol)

Subsystem: Glycerolipid metabolism